A KEGG organism pathway
Organism: Grus americana (Whooping crane) (Eukaryotes > Animals > Birds > other Neoaves)
The steps and any description are KEGG's general ones. This genome's genes are matched to them by orthology.
Only part of this genome's gene assignments is listed here.

Interactions and regulation (reference wiring, genes placed by orthology)
Key: -> activation, -| inhibition, => induced expression, =| repressed expression, --- binding, -+- dissociation, ..> indirect effect, -/- lost interaction, ... state change.
the complex of WASF1 + ABI2 + BRK1 + NCKAP1L/NCKAP1 + CYFIP2/CYFIP1 -> ARPC5 group (ARPC5, ARPC4, ARPC1A, ACTR3B, ACTR3, ACTR2, ARPC2, 129213129 [ARPC1A_B])
ARPC5 group -> ACTB/ACTG1/129210631 [ACTB_G1]
WNT4 group (WNT4, WNT1, WNT2B, WNT2, WNT5A, WNT5B, WNT6, WNT7B, WNT7A, WNT11, 129210314 [WNT4], 129211944 [WNT11]) -> the complex of LRP6/LRP5 + FZD10 group (FZD10, FZD9, FZD2, FZD8, FZD5, FZD3, FZD1, FZD7, FZD4, FZD6)
the complex of LRP6/LRP5 + FZD10 group -> DVL3/DVL1
DVL3/DVL1 -| the complex of GSK3B + AXIN1/AXIN2 + APC2/APC
CDH4 group (CDH4, CDH5, CDH11, CDH12, CDH15, CDH1, 129212390 [CDH3]) -+- CTNND1/CTNND2; CTNNB1
CTNND1/CTNND2 -> VAV1/VAV3/VAV2
CTNND1/CTNND2 -| RHOA
VAV1/VAV3/VAV2 -> CDC42; RAC1/RAC2/RAC3
RHOA -> ROCK1/ROCK2
ROCK1/ROCK2 -> CHUK/IKBKB (indirect effect)
CHUK/IKBKB phosphorylates NFKBIA
NFKBIA -+- the complex of NFKB1 + RELA
CTNNB1 -> CTNNB1 (indirect effect)
CTNNB1 -+- CTNNA3/CTNNA1
CTNNB1 -> the complex of LEF1/TCF7/TCF7L2 + EP300/CREBBP
CTNNA3/CTNNA1 -| CHUK/IKBKB
GSK3B -| CTNNB1 (phosphorylation)
129212679 [PCDHA] -| PTK2B; PTK2
PTK2B -| RAC1/RAC2/RAC3
PTK2B -| GSK3B (phosphorylation)
RAC1/RAC2/RAC3 -> WASF1
AXIN1/AXIN2 -> the complex of GSK3B + APC2/APC + CSNK1A1
CDH4 group --- CTNNB1; JUP; CTNND1/CTNND2
CDH4 group -> EGFR/ERBB2; FGFR1; MET; FLT4/KDR; IGF1R; PDGFRA/PDGFRB
CTNND1/CTNND2 -> ARHGAP35
ARHGAP35 -| RHOA
JUP --- CTNNA3/CTNNA1
CTNNA3/CTNNA1 --- LIMD1/WTIP; ACTB/ACTG1/129210631 [ACTB_G1]; AFDN group (AFDN, VCL, ACTN4, ACTN1)
CTNNA3/CTNNA1 -> NF2/129215008 [NF2]
LIMD1/WTIP -> the complex of TEAD3/TEAD1 + YAP1/WWTR1 (indirect effect)
LIMD1/WTIP -| the complex of LATS1/LATS2 + MOB1A
the complex of LATS1/LATS2 + MOB1A -| the complex of TEAD3/TEAD1 + YAP1/WWTR1 (phosphorylation)
AFDN group --- ACTB/ACTG1/129210631 [ACTB_G1]
CTNNB1 --- CTNNA3/CTNNA1
NF2/129215008 [NF2] -> SAV1
SAV1 -> LATS1/LATS2 (phosphorylation)
PCDH20 group (PCDH20, PCDH7, PCDH9, PCDH11X, PCDH1) -| PPP1CB/PPP1CA/PPP1CC; CTNNB1
PCDH17 group (PCDH17, PCDH8, PCDH10, PCDH18, PCDH19, 129212791 [PCDH12_17_18]) -> the complex of GSK3B + APC2/APC + CSNK1A1 (indirect effect)
PCDH17 group -> TAOK3/TAOK1
PCDH17 group --- CDH11
TAOK3/TAOK1 -> MAP2K3 (phosphorylation)
EGFR/ERBB2 -> RRAS2 group (RRAS2, MRAS, HRAS, NRAS) (indirect effect)
RRAS2 group -> RAF1
RAF1 -> MAP2K1/MAP2K2 (phosphorylation)
MAP2K1/MAP2K2 -> MAPK1 (phosphorylation)
PCDH17 group --- GABRR3 group (GABRR3, GABRR1, GABRR2, GABRA5, GABRA4, GABRA2, GABRA3, GABRA1, GABRA6, GABRB3, GABRB1, GABRB2, GABRD, GABRG3, GABRG1, GABRG2, GABRP, GABRQ, 129200313 [GABRR], 129208854 [GABRP]); the complex of WASF1 + ABI2 + BRK1 + NCKAP1L/NCKAP1 + CYFIP2/CYFIP1
the complex of WASF1 + ABI2 + BRK1 + NCKAP1L/NCKAP1 + CYFIP2/CYFIP1 -> ARPC5 group
ACTB/ACTG1/129210631 [ACTB_G1] -> GABRR3 group (indirect effect)
PKP2 -> YAP1/WWTR1 (indirect effect)
SHOC2 -> RRAS2 group
PCDH15 --- the complex of LHFPL5 group (LHFPL5, LHFPL3, LHFPL2, LHFPL6, LHFPL4) + TMIE + TMC1 group (TMC1, TMC2, TMC3, TMC6) + CIB2
USH1C/USH1G --- MYO1D group (MYO1D, MYO1F, MYO1A, MYO1G, MYO1B, MYO1E, MYO1H, MYO1C, MYO7A)
WNT4 group -> the complex of LRP6/LRP5 + FZD10 group
the complex of LRP6/LRP5 + FZD10 group -> CTNNB1 (indirect effect)
CTNNB1 -> the complex of LEF1/TCF7/TCF7L2 + EP300/CREBBP
129202950 [DSG4] --- the complex of PKP3/PKP2 + DSP + JUP
129202950 [DSG4] -> GJA1; SCN3B group (SCN3B, SCN2B, SCN4B, 129202889 [SCN5A]) (indirect effect)
the complex of PKP3/PKP2 + DSP + JUP --- DES/VIM/129195623 [KRT1]
JUP -| CTNNB1
FAT4 --- AMOTL1/AMOTL2; the complex of MPDZ + PALS1; ATN1/RERE
CELSR3/CELSR2/CELSR1 --- the complex of CELSR3/CELSR2/CELSR1 + VANGL2/VANGL1
FAT1/FAT2/FAT3 --- ATN1/RERE; ABI2 group (ABI2, NCKAP1L, NCKAP1, CYFIP2, CYFIP1, BRK1, WASF1); ENAH
VANGL2/VANGL1 -> PRICKLE1/PRICKLE2
WNT5A group (WNT5A, WNT5B, WNT11, 129211944 [WNT11]) -> the complex of CELSR3/CELSR2/CELSR1 + FZD10 group
the complex of CELSR3/CELSR2/CELSR1 + FZD10 group -> the complex of DVL3/DVL1 + ANKRD6
the complex of DVL3/DVL1 + ANKRD6 -> DAAM2/DAAM1
the complex of DVL3/DVL1 + ANKRD6 -> RAC1/RAC2/RAC3 (indirect effect)
DAAM2/DAAM1 -+- RHOA
RHOA -> MAPK10/MAPK8/MAPK9 (indirect effect)
RAC1/RAC2/RAC3 -> MAPK10/MAPK8/MAPK9 (indirect effect)

Genes
WNT2B (129196489): wingless-type MMTV integration site family, member 2 [K00182]
WNT2 (129211418): wingless-type MMTV integration site family, member 2 [K00182]
129210314: wingless-type MMTV integration site family, member 4 [K00408]
WNT4 (129215913): wingless-type MMTV integration site family, member 4 [K00408]
WNT5A (129211464): wingless-type MMTV integration site family, member 5 [K00444]
WNT5B (129212610): wingless-type MMTV integration site family, member 5 [K00444]
WNT6 (129208111): wingless-type MMTV integration site family, member 6 [K00445]
WNT7B (129201466): wingless-type MMTV integration site family, member 7 [K00572]
WNT7A (129211515): wingless-type MMTV integration site family, member 7 [K00572]
WNT11 (129201643): wingless-type MMTV integration site family, member 11 [K01384]
129211944: wingless-type MMTV integration site family, member 11 [K01384]
APC2 (129197380): adenomatosis polyposis coli protein [K02085]
APC (129199287): adenomatosis polyposis coli protein [K02085]
CTNNB1 (129202054): catenin beta 1 [K02105]
AXIN1 (129213186): axin 1 [K02157]
FZD2 (129195628): frizzled 2 [K02235]
FZD3 (129205191): frizzled 3 [K02329]
DVL3 (129210061): segment polarity protein dishevelled [K02353]
DVL1 (129215819): segment polarity protein dishevelled [K02353]
FZD4 (129201766): frizzled 4 [K02354]
FZD8 (129202750): frizzled 5/8 [K02375]
FZD5 (129207806): frizzled 5/8 [K02375]
FZD6 (129203202): frizzled 6 [K02376]
FZD1 (129202556): frizzled 1/7 [K02432]
FZD7 (129208255): frizzled 1/7 [K02432]
NFKB1 (129206474): nuclear factor NF-kappa-B p105 subunit [K02580]
TCF7 (129212594): transcription factor 7 [K02620]
HRAS (129207498): GTPase HRas [K02833]
FZD10 (129213705): frizzled 9/10 [K02842]
FZD9 (129215204): frizzled 9/10 [K02842]
LRP6 (129205297): low density lipoprotein receptor-related protein 5/6 [K03068]
LRP5 (129206822): low density lipoprotein receptor-related protein 5/6 [K03068]
GSK3B (129201843): glycogen synthase kinase 3 beta [K03083; EC 2.7.11.26]
WNT1 (129198063): wingless-type MMTV integration site family, member 1 [K03209]
EGFR (129202464): epidermal growth factor receptor [K04361; EC 2.7.10.1]
FGFR1 (129196709): fibroblast growth factor receptor 1 [K04362; EC 2.7.10.1]
PDGFRA (129205755): platelet-derived growth factor receptor alpha [K04363; EC 2.7.10.1]
RAF1 (129211181): RAF proto-oncogene serine/threonine-protein kinase [K04366; EC 2.7.11.1]
MAP2K1 (129210639): mitogen-activated protein kinase kinase 1 [K04368; EC 2.7.12.2]
MAP2K2 (129197149): mitogen-activated protein kinase kinase 2 [K04369; EC 2.7.12.2]
MAPK1 (129214000): mitogen-activated protein kinase 1/3 [K04371; EC 2.7.11.24]
AXIN2 (129214728): axin 2 [K04385]
RAC1 (129213069): Ras-related C3 botulinum toxin substrate 1 [K04392]
CDC42 (129215749): cell division control protein 42 [K04393]
TAOK3 (129213582): thousand and one amino acid protein kinase [K04429; EC 2.7.11.1]
TAOK1 (129214898): thousand and one amino acid protein kinase [K04429; EC 2.7.11.1]
MAP2K3 (129213345): mitogen-activated protein kinase kinase 3 [K04432; EC 2.7.12.2]
MAPK10 (129205724): mitogen-activated protein kinase 8/9/10 (c-Jun N-terminal kinase) [K04440; EC 2.7.11.24]
MAPK8 (129208758): mitogen-activated protein kinase 8/9/10 (c-Jun N-terminal kinase) [K04440; EC 2.7.11.24]
MAPK9 (129212653): mitogen-activated protein kinase 8/9/10 (c-Jun N-terminal kinase) [K04440; EC 2.7.11.24]
CHUK (129208831): inhibitor of nuclear factor kappa-B kinase subunit alpha [K04467; EC 2.7.11.10]
TCF7L2 (129208724): transcription factor 7-like 2 [K04491]
LEF1 (129206036): lymphoid enhancer-binding factor 1 [K04492]
EP300 (129205290): E1A/CREB-binding protein [K04498; EC 2.3.1.48]
CREBBP (129213094): E1A/CREB-binding protein [K04498; EC 2.3.1.48]
PSEN1 (129206666): presenilin 1 [K04505; EC 3.4.23.-]
VANGL2 (129197866): vang-like [K04510]
VANGL1 (129207856): vang-like [K04510]
PRICKLE1 (129199777): prickle [K04511]
PRICKLE2 (129211282): prickle [K04511]
DAAM2 (129204002): dishevelled associated activator of morphogenesis [K04512]
DAAM1 (129207148): dishevelled associated activator of morphogenesis [K04512]
RHOA (129211208): Ras homolog gene family, member A [K04513]
ROCK1 (129202634): Rho-associated protein kinase 1 [K04514; EC 2.7.11.39]
PSEN2 (129204615): presenilin 2 [K04522; EC 3.4.23.-]
CELSR1 (129215007): cadherin EGF LAG seven-pass G-type receptor 1 [K04600]
CELSR2 (129196492): cadherin EGF LAG seven-pass G-type receptor 2 [K04601]
CELSR3 (129211250): cadherin EGF LAG seven-pass G-type receptor 3 [K04602]
NFKBIA (129207400): NF-kappa-B inhibitor alpha [K04734]
RELA (129198750): transcription factor p65 [K04735]
129202889: voltage-gated sodium channel type V alpha [K04838]
SCN2B (129196207): voltage-gated sodium channel type II beta [K04846]
SCN3B (129196236): voltage-gated sodium channel type III beta [K04847]
SCN4B (129196134): voltage-gated sodium channel type IV beta [K04848]
ERBB2 (129195558): receptor tyrosine-protein kinase erbB-2 [K05083; EC 2.7.10.1]
IGF1R (129210823): insulin-like growth factor 1 receptor [K05087; EC 2.7.10.1]
PDGFRB (129212774): platelet-derived growth factor receptor beta [K05089; EC 2.7.10.1]
FLT4 (129212833): FMS-like tyrosine kinase 4 [K05097; EC 2.7.10.1]
KDR (129206270): kinase insert domain protein receptor [K05098; EC 2.7.10.1]
MET (129203945): proto-oncogene tyrosine-protein kinase Met [K05099; EC 2.7.10.1]
RYK (129210103): RYK receptor-like tyrosine kinase [K05128; EC 2.7.10.1]
GABRA5 (129199240): gamma-aminobutyric acid receptor subunit alpha [K05175]
GABRA4 (129206274): gamma-aminobutyric acid receptor subunit alpha [K05175]
GABRA2 (129206312): gamma-aminobutyric acid receptor subunit alpha [K05175]
GABRA3 (129211745): gamma-aminobutyric acid receptor subunit alpha [K05175]
GABRA1 (129212910): gamma-aminobutyric acid receptor subunit alpha [K05175]
GABRA6 (129212911): gamma-aminobutyric acid receptor subunit alpha [K05175]
GABRB3 (129199235): gamma-aminobutyric acid receptor subunit beta [K05181]
GABRB1 (129205525): gamma-aminobutyric acid receptor subunit beta [K05181]
GABRB2 (129212914): gamma-aminobutyric acid receptor subunit beta [K05181]
GABRD (129215951): gamma-aminobutyric acid receptor subunit delta [K05184]
GABRG3 (129201543): gamma-aminobutyric acid receptor subunit gamma [K05186]
GABRG1 (129206363): gamma-aminobutyric acid receptor subunit gamma [K05186]
GABRG2 (129212954): gamma-aminobutyric acid receptor subunit gamma [K05186]
129208854: gamma-aminobutyric acid receptor subunit pi [K05189]
GABRP (129212753): gamma-aminobutyric acid receptor subunit pi [K05189]
129200313: gamma-aminobutyric acid receptor subunit rho [K05190]
GABRR3 (129201376): gamma-aminobutyric acid receptor subunit rho [K05190]
GABRR1 (129203929): gamma-aminobutyric acid receptor subunit rho [K05190]
GABRR2 (129203930): gamma-aminobutyric acid receptor subunit rho [K05190]
GABRQ (129211744): gamma-aminobutyric acid receptor subunit theta [K05192]
ATN1 (129199476): atrophin-1 (dentatorubral-pallidoluysian atrophy protein) [K05626]
RERE (129215780): arginine-glutamic acid dipeptide repeats protein [K05628]
CDH1 (129212389): cadherin 1, type 1, E-cadherin [K05689]
CTNND1 (129207688): catenin (cadherin-associated protein), delta 1 [K05690]
CTNNA3 (129208775): catenin alpha [K05691]
CTNNA1 (129212602): catenin alpha [K05691]
129210631: actin beta/gamma 1 [K05692]
ACTB (129213253): actin beta/gamma 1 [K05692]
ACTG1 (129214840): actin beta/gamma 1 [K05692]
ACTN4 (129198690): actinin alpha 1/4 [K05699]
ACTN1 (129207320): actinin alpha 1/4 [K05699]
VCL (129208647): vinculin [K05700]
AFDN (129204324): afadin [K05702]
PTK2 (129202198): focal adhesion kinase 1 [K05725; EC 2.7.10.2]
VAV1 (129198574): guanine nucleotide exchange factor VAV [K05730]
VAV3 (129209300): guanine nucleotide exchange factor VAV [K05730]
VAV2 (129215477): guanine nucleotide exchange factor VAV [K05730]
ARHGAP35 (129200186): glucocorticoid receptor DNA-binding factor 1 [K05732]
ENAH (129204329): enabled [K05746]
CYFIP2 (129212680): cytoplasmic FMR1 interacting protein [K05749]
CYFIP1 (129212754): cytoplasmic FMR1 interacting protein [K05749]
NCKAP1L (129198153): NCK-associated protein 1 [K05750]
NCKAP1 (129207892): NCK-associated protein 1 [K05750]
ABI2 (129208269): abl interactor 2 [K05751]
BRK1 (129211280): chromosome 3 open reading frame 10 [K05752]
WASF1 (129204470): WAS protein family, member 1 [K05753]
ARPC5 (129209601): actin related protein 2/3 complex, subunit 5 [K05754]
ARPC4 (129211259): actin related protein 2/3 complex, subunit 4 [K05755]
ARPC1A (129213128): actin related protein 2/3 complex, subunit 1A/1B [K05757]
129213129: actin related protein 2/3 complex, subunit 1A/1B [K05757]
ARPC2 (129207763): actin related protein 2/3 complex, subunit 2 [K05758]
PTK2B (129204053): focal adhesion kinase 2 [K05871; EC 2.7.10.2]
PALS1 (129206603): MAGUK p55 subfamily member 5 [K06091]
MPDZ (129199212): multiple PDZ domain protein [K06095]
AMOTL1 (129196895): angiomotin like [K06104]
AMOTL2 (129210174): angiomotin like [K06104]
NCSTN (129197793): nicastrin [K06171]
APH1A (129197711): gamma-secretase subunit APH-1 [K06172]
129199667: gamma-secretase subunit APH-1 [K06172]
PPP1CB (129205307): serine/threonine-protein phosphatase PP1 catalytic subunit [K06269; EC 3.1.3.16]
PPP1CA (129207426): serine/threonine-protein phosphatase PP1 catalytic subunit [K06269; EC 3.1.3.16]
PPP1CC (129213762): serine/threonine-protein phosphatase PP1 catalytic subunit [K06269; EC 3.1.3.16]
CDH5 (129212253): cadherin 5, type 2, VE-cadherin [K06533]
YWHAE (129215223): 14-3-3 protein epsilon [K06630]
MOB1A (129196659): MOB kinase activator 1 [K06685]
ADAM10 (129210812): disintegrin and metalloproteinase domain-containing protein 10 [K06704; EC 3.4.24.81]
129212390: cadherin 3, type 1, P-cadherin [K06796]
CDH4 (129214346): cadherin 4, type 1, R-cadherin [K06797]
CDH11 (129212213): cadherin 11, type 2, OB-cadherin [K06803]
CDH12 (129203339): cadherin 12, type 2, N-cadherin 2 [K06804]
CDH15 (129212211): cadherin 15, M-cadherin [K06809]
IKBKB (129196665): inhibitor of nuclear factor kappa-B kinase subunit beta [K07209; EC 2.7.11.10]
GJA1 (129205098): gap junction alpha-1 protein [K07372]
129202950: desmoglein 4 [K07599]
129195623: keratin, type I cytoskeletal 19-like [K07604]
VIM (129202508): vimentin [K07606]
DES (129208247): desmin [K07610]
NRAS (129196556): GTPase NRas [K07828]
RRAS2 (129207296): Ras-related protein R-Ras2 [K07830]
MRAS (129208209): Ras-related protein M-Ras [K07831]
RAC2 (129201576): Ras-related C3 botulinum toxin substrate 2 [K07860]
RAC3 (129214479): Ras-related C3 botulinum toxin substrate 3 [K07861]
LATS1 (129204201): serine/threonine-protein kinase LATS1/2 [K08791; EC 2.7.11.1]
LATS2 (129206402): serine/threonine-protein kinase LATS1/2 [K08791; EC 2.7.11.1]
CSNK1A1 (129212567): casein kinase 1, alpha [K08957; EC 2.7.11.1]
TEAD3 (129196469): transcriptional enhancer factor [K09448]
TEAD1 (129206773): transcriptional enhancer factor [K09448]
JUP (129195594): junction plakoglobin [K10056]
MYO1D (129195503): myosin I [K10356]
MYO1F (129197174): myosin I [K10356]
MYO1A (129198175): myosin I [K10356]
MYO1G (129203792): myosin I [K10356]
MYO1B (129207965): myosin I [K10356]
MYO1E (129210807): myosin I [K10356]
MYO1H (129213701): myosin I [K10356]
MYO1C (129215221): myosin I [K10356]
MYO7A (129199166): myosin VIIa [K10359]
DSP (129203130): desmoplakin [K10381]
PKP2 (129197908): plakophilin 2 [K12642]
YWHAZ (129202350): 14-3-3 protein beta/theta/zeta [K16197]
YWHAQ (129204445): 14-3-3 protein beta/theta/zeta [K16197]
YWHAB (129214116): 14-3-3 protein beta/theta/zeta [K16197]
YWHAH (129213774): 14-3-3 protein gamma/eta [K16198]
YWHAG (129215083): 14-3-3 protein gamma/eta [K16198]
129212679: protocadherin alpha [K16493]
PCDH20 (129203308): protocadherin delta 1 [K16498]
PCDH7 (129206051): protocadherin delta 1 [K16498]
PCDH9 (129210575): protocadherin delta 1 [K16498]
PCDH11X (129211876): protocadherin delta 1 [K16498]
PCDH1 (129212837): protocadherin delta 1 [K16498]
PCDH17 (129199116): protocadherin 12/17/18, delta 2 [K16499]
PCDH8 (129201759): protocadherin 12/17/18, delta 2 [K16499]
PCDH10 (129206199): protocadherin 12/17/18, delta 2 [K16499]
PCDH18 (129206228): protocadherin 12/17/18, delta 2 [K16499]
PCDH19 (129211955): protocadherin 12/17/18, delta 2 [K16499, K28837]
129212791: protocadherin 12/17/18, delta 2 [K16499]
PCDH15 (129208656): protocadherin-15 [K16500]
FAT1 (129205692): protocadherin Fat 1/3 [K16506]
FAT2 (129212981): protocadherin Fat 1/3 [K16506]
FAT3 (129214669): protocadherin Fat 1/3 [K16506]
FAT4 (129205985): protocadherin Fat 4 [K16669]
LIMD1 (129203699): LIM domain-containing protein [K16682]
WTIP (129212279): LIM domain-containing protein [K16682]
NF2 (129213687): merlin [K16684]
129215008: merlin [K16684]
SAV1 (129206764): scaffold protein salvador [K16686]
YAP1 (129208725): transcriptional coactivator YAP1 [K16687]
WWTR1 (129210085): WW domain-containing transcription regulator protein 1 [K16820]
ACTR2 (129205216): actin-related protein 2 [K17260]
ROCK2 (129204879): Rho-associated protein kinase 2 [K17388; EC 2.7.11.39]
ACTR3B (129203808): actin-related protein 3 [K18584]
ACTR3 (129208096): actin-related protein 3 [K18584]
SHOC2 (129208432): leucine-rich repeat protein SHOC2 [K19613]
ANKRD6 (129204277): ankyrin repeat domain-containing protein 6 [K21435]
USH1C (129207108): harmonin [K21877]
USH1G (129214813): Usher syndrome type-1G protein [K21878]
TMC1 (129199445): transmembrane channel-like protein [K21988]
TMC2 (129203016): transmembrane channel-like protein [K21988]
TMC3 (129210794): transmembrane channel-like protein [K21988]
TMC6 (129214573): transmembrane channel-like protein [K21988]
CTNND2 (129202979): catenin delta-2 [K23491]
CIB2 (129210511): calcium and integrin-binding protein 2 [K23837]
LHFPL5 (129196551): LHFPL tetraspan subfamily member protein [K23893]
LHFPL3 (129198837): LHFPL tetraspan subfamily member protein [K23893]
LHFPL2 (129199910): LHFPL tetraspan subfamily member protein [K23893]
LHFPL6 (129201674): LHFPL tetraspan subfamily member protein [K23893]
LHFPL4 (129211524): LHFPL tetraspan subfamily member protein [K23893]
TMIE (129203200): transmembrane inner ear expressed protein [K23907]
PKP3 (129207049): plakophilin 3 [K28841]

This pathway is Cadherin signaling - Grus americana (Whooping crane).
KEGG pathway game04519
